Organism: Rattus norvegicus (translated from human by orthology)
Modification: phosphorylation
Evidence: text mining, prediction, high-throughput screens or automatic expansion of pathway diagrams; not curated as such by hand; the effect may be indirect

Proteins and sites reported downstream:
1. Vps26b: Ser302 [REACH; PMID 34376696]; Ser304 [REACH; PMID 34376696]

Upstream protein: Nek1